# BnaC05g22280D targets

Organism: Brassica napus
Source: PlantRegMap
Method: promoter motif matches that lie in conserved elements or pass the FunTFBS conservation filter

Targets with a functional binding site (FunTFBS) (153):
BnaA04g25710D, BnaC02g16150D, BnaA03g32610D, BnaA06g04010D, BnaA01g04350D, BnaA03g25860D, BnaC04g43980D, BnaAnng38410D, BnaA05g06940D, BnaA10g02210D, BnaC05g02130D, BnaC03g59870D, BnaAnng04990D, BnaC03g08520D, BnaC05g03260D, BnaA10g06220D, BnaAnng30540D, BnaA06g35960D, BnaA06g23270D, BnaC08g23910D, BnaA03g02150D, BnaA02g06600D, BnaC06g20900D, BnaA08g14580D, BnaA10g28130D,
BnaA08g30720D, BnaA03g24370D, BnaC08g10800D, BnaA07g23090D, BnaA09g09700D, BnaA09g31950D, BnaC08g34160D, BNAC05G20180D, BnaA07g07460D, BnaC04g38770D, BnaC02g08920D, BnaA08g01040D, BnaC03g16740D, BnaA02g34070D, BnaC01g01060D, BnaA09g40790D, BnaC01g11690D, BnaA01g07810D, BnaC02g42930D, BnaA02g22480D, BnaAnng33500D, BnaC07g22800D, BNAC04G53490D, BnaA05g19600D, BnaA03g03000D,
BnaA09g07380D, BnaA07g30700D, BnaCnng51060D, BnaA01g12530D, BnaA04g07220D, BnaA08g18380D, BnaC06g15300D, BnaC08g46350D, BnaC08g05910D, BnaC08g11250D, BnaCnng75670D, BnaC06g24180D, BnaA10g00810D, BnaA03g13820D, BnaC03g00060D, BnaCnng08650D, BnaC03g35950D, BnaA06g07330D, BnaA06g02070D, BNAA02G23910D, BnaA01g23190D, BnaA05g34680D, BnaA08g17980D, BnaC06g21850D, BnaA09g37750D,
BnaA08g29970D, BnaA04g25700D, BNAA09G01440D, BnaC04g49600D, BnaA03g30670D, BnaC08g13250D, BnaAnng23500D, BnaC04g55250D, BnaC01g05810D, BnaA09g02020D, BnaC02g35040D, BnaA10g02390D, BnaAnng38420D, BnaA01g24080D, BnaC08g20330D, BnaC03g64010D, BnaA06g35280D, BnaA07g17490D, BnaA01g32500D, BnaC05g46400D, BnaA09g26890D, BnaA04g15790D, BnaAnng10010D, BnaC02g22330D, BnaA07g12540D,
BnaC05g03250D, BnaC06g33960D, BnaCnng18890D, BnaC09g14920D, BnaC04g31120D, BnaA02g04220D, BnaA09g23660D, BnaC03g01280D, BnaC02g40380D, BnaC08g08610D, BnaC06g16090D, BnaA05g33670D, BnaA08g11770D, BnaC01g34530D, BnaA04g02760D, BnaC04g49610D, BnaA09g13390D, BnaC09g26540D, BnaCnng63180D, BnaAnng15910D, BnaA05g18600D, BnaC07g10810D, BnaC03g08510D, BnaC03g35460D, BnaA07g33210D,
BnaC07g44250D, BnaA06g36890D, BnaCnng18680D, BnaCnng18550D, BnaC03g30360D, BnaA03g52140D, BnaC01g28450D, BnaA02g11760D, BnaA02g32150D, BnaC07g03160D, BnaA01g20190D, BnaC04g24860D, BnaC07g16700D, BnaA01g10430D, BnaA02g01220D, BnaC06g11060D, BnaA05g29000D, BNACNNG32520D, BnaC09g07300D, BnaC05g30720D, BnaUnng02430D, BnaA04g06030D, BnaA03g09020D, BnaA03g50200D, BnaA02g10260D,
BnaA07g16860D, BnaA01g34360D, BnaA02g36970D
